A KEGG organism pathway
Organism: Sodalis ligni (Prokaryotes > Bacteria > Enterobacteria > Sodalis)
Derived from the reference map by orthology, which does not show that the pathway is active here.

Reaction sequence 1 (genes listed for only part of it)
Step 1: Pyruvate => (R)-2-Methylmalate. Reaction R07399. No gene is listed for this step.
Step 2: (R)-2-Methylmalate <=> 2-Methylmaleate. (R)-2-Methylmalate <=> 2-Methylmaleate + H2O (R03896, EC 4.2.1.35). Catalysed by 3-isopropylmalate/(R)-2-methylmalate dehydratase large subunit: GTU79_10020, leuC (GTU79_23250); 3-isopropylmalate/(R)-2-methylmalate dehydratase small subunit: leuD (GTU79_10025), leuD (GTU79_23255).
Step 3: 2-Methylmaleate <=> D-erythro-3-Methylmalate. 2-Methylmaleate + H2O <=> D-erythro-3-Methylmalate (R03898, EC 4.2.1.35). Catalysed by 3-isopropylmalate/(R)-2-methylmalate dehydratase large subunit: GTU79_10020, leuC; 3-isopropylmalate/(R)-2-methylmalate dehydratase small subunit: leuD.
Step 4: D-erythro-3-Methylmalate <=> 2-Oxobutanoate. 2-Oxobutanoate + CO2 + NADH + H+ <=> D-erythro-3-Methylmalate + NAD+ (R00994, EC 1.1.1.85). Catalysed by 3-isopropylmalate dehydrogenase: leuB (GTU79_23245).

Further reactions
- Pyruvate => Parapyruvate. Parapyruvate <=> 2 Pyruvate (R00008, EC 4.1.3.17). Catalysed by 4-hydroxy-4-methyl-2-oxoglutarate aldolase: GTU79_12805.
- Pyruvate => (S)-2-Acetolactate. (S)-2-Acetolactate + CO2 <=> 2 Pyruvate (R00226, EC 2.2.1.6). Catalysed by acetolactate synthase I/II/III large subunit: GTU79_01350, ilvI (GTU79_23235); acetolactate synthase I/III small subunit: ilvN (GTU79_23230); acetolactate synthase II small subunit: ilvM (GTU79_01355).
- Itaconate <=> Itaconyl-CoA. ATP + Itaconate + CoA <=> ADP + Orthophosphate + Itaconyl-CoA (R02404, EC 6.2.1.5). Catalysed by succinyl-CoA synthetase alpha subunit: sucD (GTU79_07685); succinyl-CoA synthetase beta subunit: sucC (GTU79_07680).

This pathway is C5-Branched dibasic acid metabolism - Sodalis ligni.
KEGG pathway slig00660
Class: Metabolism > Carbohydrate metabolism
